Pathway: beta-Lactam resistance - Metapseudomonas resinovorans
KEGG pathway pre01501
Organism: Metapseudomonas resinovorans (Prokaryotes > Bacteria > other Gammaproteobacteria > Metapseudomonas)
Genes are placed on KEGG's reference pathway by orthology. The organism may not use every step.
Class: Human Diseases > Drug resistance: antimicrobial

The beta-lactam antibiotics are the most widely used group of antibiotics, which exert their effect by interfering with the structural crosslinking of peptidoglycans in bacterial cell walls. Over the past decades, a rapid increase in the number of beta-lactam-resistant clinical isolates is observed. Bacterial resistance to beta-lactam antibiotics can be achieved by any of the following strategies: producing inactivating enzymes called beta-lactamases, altering the beta-lactam targets of penicillin-binding proteins (PBPs), reducing transport of beta-lactams into the periplasmic space via changes in porins, and using the mechanisms for exclusion of beta-lactams by way of efflux pumps. Resistance may result from intrinsic properties of organisms, through gene mutations, and through plasmid- and transposon-specified genes.

Interactions and regulation (reference wiring, genes placed by orthology)
* opdB/oprD activates beta-Lactam antibiotics.
* beta-Lactam antibiotics indirectly activates ampG.
* ampG indirectly activates nagZ.
* PCA10_30310 [ompF] activates beta-Lactam antibiotics.
* ampC inhibits beta-Lactam antibiotics.

Genes
* opdB (PCA10_14050): putative proline-specific porin OpdB [K18093; EC 3.4.21.-]
* opdB (PCA10_38280): putative proline-specific porin OpdB [K18093; EC 3.4.21.-]
* oprD (PCA10_44360): porin OprD [K18093; EC 3.4.21.-]
* opdB (PCA10_47200): putative proline-specific porin OpdB [K18093; EC 3.4.21.-]
* PCA10_30310: hypothetical protein [K09476]
* ampG (PCA10_10960): muropeptide permease AmpG [K08218]
* nagZ (PCA10_21200): beta-N-acetylglucosaminidase [K01207; EC 3.2.1.52]
* ampC (PCA10_30540): beta-lactamase [K01467; EC 3.5.2.6]
